GDP-alpha-D-mannose biosynthesis in Ogataea parapolymorpha DL-1

Class: Nucleotide-sugar biosynthesis. Proteins placed by automatic annotation (unreviewed entries).

Sub-pathway: alpha-D-mannose 1-phosphate from D-fructose 6-phosphate
Step 2 of 2: phosphomannomutase (EC 5.4.2.8). Genes: HPODL_04621 (W1QIY5)
  alpha-D-mannose 1-phosphate = D-mannose 6-phosphate [RHEA:11140]

Sub-pathway: GDP-alpha-D-mannose from alpha-D-mannose 1-phosphate (GTP route)
Step 1 of 1: mannose-1-phosphate guanylyltransferase (EC 2.7.7.13). Genes: HPODL_02571 (W1Q7I3)
  alpha-D-mannose 1-phosphate + GTP + H(+) = GDP-alpha-D-mannose + diphosphate [RHEA:15229]
